TCA cycle (plant)

Organism: Oryza brachyantha
Source: Plant Reactome R-OBR-1119533; GO: tricarboxylic acid cycle (GO:0006099)

Inferred computationally, by protein orthology, from the curated rice pathway; names of forms and residue numbers follow that pathway's proteins.

Part of: Generation of precursor metabolites and energy

Steps in order, forming a cycle whose starting point here is arbitrary:

Step 1. oxaloacetate + acetyl-CoA + H2O => citrate + CoA-SH
Reaction: OA + Ac-CoA + H2O => CIT + CoA-SH
Compartment: mitochondrial matrix
Enzyme or catalyst: LOC102718424, obsolete citrate (Si)-synthase activity (EC 2.3.3.1)
Where:
  OA = oxaloacetate(2-)
  Ac-CoA = acetyl-CoA(4-)
  CIT = citrate(3-)
  CoA-SH = coenzyme A(4-)
Follows, from another pathway: pyruvate + CoA-SH + NAD+ => acetyl-CoA + CO2 + NADH + H+ (in Mitochondrial pyruvate metabolism)
Followed by: step 2

Step 2. citrate <=> isocitrate
Reaction: CIT => ISCIT
Compartment: mitochondrial matrix
Enzyme or catalyst: ACO, aconitate hydratase activity (EC 4.2.1.3)
Where:
  ISCIT = D-threo-isocitrate(3-)
  ACO = any of LOC102713107, OB03G12920
Followed by: step 3

Step 3. isocitrate + NAD+ => 2-oxoglutarate + CO2 + NADH + H+
Reaction: ISCIT + NAD+ => 2OG + CO2 + NADH + H+
Compartment: mitochondrial matrix
Enzyme or catalyst: IDH (NAD) complex, isocitrate dehydrogenase (NAD+) activity (EC 1.1.1.41)
Where:
  2OG = 2-oxoglutarate(2-)
  IDH (NAD) complex = complex of Isocitrate dehydrogenase (NAD) regulatory subunit, LOC102710341
  Isocitrate dehydrogenase (NAD) regulatory subunit = any of LOC102715731, LOC102701256
Followed by: step 4

Step 4. 2-oxoglutarate + coA-SH + NAD+ => succinyl-CoA + CO2 + NADH + H+
Reaction: 2OG + CoA-SH + NAD+ => SUCC-CoA + CO2 + NADH + H+
Compartment: mitochondrial matrix
Enzyme or catalyst: OGDH complex, obsolete oxoglutarate dehydrogenase (NAD+) activity (EC 1.2.1.105)
Where:
  SUCC-CoA = succinyl-CoA(5-)
  OGDH complex = complex of OB07G33000, LOC102713181, Homologues of LPDE3-1 (LOC_OS01G22520.1)
  Homologues of LPDE3-1 (LOC_OS01G22520.1) = any of LPDE3-1 (LOC_OS01G22520.1) (OB01G23500), LPDE3-1 (LOC_OS01G22520.1) (OB01G23480)
Followed by: step 5

Step 5. succinyl-CoA + ADP + orthophosphate => succinate + ATP + CoA-SH
Reaction: SUCC-CoA + ADP + Pi => SUCCA + ATP + CoA-SH
Compartment: mitochondrial matrix
Enzyme or catalyst: SCS dimer, succinate-CoA ligase (ADP-forming) activity (EC 6.2.1.5)
Where:
  SUCCA = succinate(2-)
  SCS dimer = complex of OB07G25610, LOC102714983
Followed by: step 6

Step 6. succinate + ubiquinone => fumarate + ubiquinol
Reaction: SUCCA [mitochondrial matrix] + CoQ [mitochondrial inner membrane] => FUMA [mitochondrial matrix] + QH2 [mitochondrial inner membrane]
Enzyme or catalyst: SDH complex [mitochondrial inner membrane], succinate dehydrogenase (quinone) activity (EC 1.3.5.1)
Where:
  CoQ = coenzyme Q10
  FUMA = fumarate(2-)
  QH2 = ubiquinol
  SDH complex = complex of LOC102704350, SDH2 subunits, SDH3 subunits, OB01G52220
  SDH2 subunits = any of OB08G11580, OB09G15280
  SDH3 subunits = any of LOC102712499, OB07G22270
Followed by: step 7

Step 7. fumarate + H2O <=> malate
Reaction: FUMA + H2O => MAL
Compartment: mitochondrial matrix
Enzyme or catalyst: LOC102701346, fumarate hydratase activity (EC 4.2.1.2)
Where:
  MAL = (S)-malate(2-)
Followed by: step 8, step 9

Step 8. malate + NAD+ <=> oxaloacetate + NADH + H+
Reaction: MAL + NAD+ => OA + NADH + H+
Compartment: mitochondrial matrix
Enzyme or catalyst: MDH, L-malate dehydrogenase (NAD+) activity (EC 1.1.1.37)
Where:
  MDH = any of LOC102707349, OB05G34190
Followed by: step 1

Step 9. MAL [mitochondrial matrix]->PYR [mitochondrial matrix]
Reaction: MAL + NAD+ => PYR + NADH + H+ + CO2
Compartment: mitochondrial matrix
Enzyme or catalyst: Malate dehydrogenase (decarboxylating), malate dehydrogenase (decarboxylating) (NAD+) activity (EC 1.1.1.39)
Where:
  PYR = pyruvate
  Malate dehydrogenase (decarboxylating) = any of LOC102709210, LOC102715868

Genes (23): LOC102701256, LOC102701346, LOC102704350, LOC102707349, LOC102709210, LOC102710341, LOC102712499, LOC102713107, LOC102713181, LOC102714983, LOC102715731, LOC102715868, LOC102718424, OB01G23480, OB01G23500, OB01G52220, OB03G12920, OB05G34190, OB07G22270, OB07G25610, OB07G33000, OB08G11580, OB09G15280